Regulon: maker-scaffold02275-augustus-gene-0.16 targets (part 9 of 24)
Species: Castanea mollissima
Database: PlantRegMap

Genes with the motif in their promoter, continued:
g18179, g30291, maker-scaffold01555-augustus-gene-0.23, g44626, g8295, g36093, maker-scaffold10728-snap-gene-0.5, g1672, g21490, maker-scaffold07817-snap-gene-0.9, maker-scaffold23268-snap-gene-0.6, g4072, augustus_masked-scaffold15453-abinit-gene-0.1, maker-scaffold06358-snap-gene-0.16, g47951, maker-scaffold02516-snap-gene-0.20, maker-scaffold01047-augustus-gene-0.41, maker-scaffold03108-snap-gene-0.12, g51398, g50830, g17231, maker-scaffold06021-augustus-gene-0.6, maker-scaffold07847-augustus-gene-0.8, g47368, augustus_masked-scaffold21125-abinit-gene-0.0,
maker-scaffold00184-augustus-gene-0.32, g61147, g24199, g50207, g25524, maker-scaffold09125-augustus-gene-0.12, snap_masked-scaffold10825-abinit-gene-0.3, g48710, g35028, g2959, maker-scaffold00029-snap-gene-0.39, maker-scaffold03235-augustus-gene-0.27, g41791, g52983, maker-scaffold17596-augustus-gene-0.2, g73081, maker-scaffold06506-augustus-gene-0.14, maker-scaffold01958-augustus-gene-0.18, maker-scaffold13159-snap-gene-0.8, g52099, g62951, g52942, g17674, augustus_masked-scaffold22425-abinit-gene-0.0, g20227,
g45611, g26607, snap_masked-scaffold09854-abinit-gene-0.4, maker-scaffold07610-augustus-gene-0.7, g3342, maker-scaffold03324-augustus-gene-0.18, maker-scaffold06377-snap-gene-0.15, g21199, g57394, g27664, g22514, g14043, snap_masked-scaffold01133-abinit-gene-0.20, g56239, g18526, g46946, g76617, g5783, g19375, g1898, maker-scaffold01032-snap-gene-0.32, g30990, g65159, g13968, g30191,
g55719, maker-scaffold00768-augustus-gene-0.39, maker-scaffold02742-snap-gene-0.20, maker-scaffold02477-augustus-gene-0.17, augustus_masked-scaffold00895-abinit-gene-0.7, g64111, g50047, augustus_masked-scaffold03273-abinit-gene-0.4, g63541, g8636, maker-scaffold12222-snap-gene-0.5, maker-scaffold00844-augustus-gene-0.27, g53136, g46091, g10254, g26189, g40974, maker-scaffold07044-snap-gene-0.11, g282, g37533, g1274, maker-scaffold00436-augustus-gene-0.31, g46744, g73395, g26766,
maker-scaffold08031-augustus-gene-0.5, g16399, g39685, maker-scaffold01027-augustus-gene-0.43, g15992, g14199, augustus_masked-scaffold01974-abinit-gene-0.8, maker-scaffold18986-snap-gene-0.2, g27116, g49804, g59049, g44302, g16471, maker-scaffold00146-augustus-gene-0.41, maker-scaffold05674-augustus-gene-0.10, maker-scaffold15349-snap-gene-0.4, g41149, g7244, g25908, g16590, g13638, maker-scaffold02674-snap-gene-0.14, maker-scaffold06195-snap-gene-0.8, g23464, g54946,
g76361, g12583, maker-scaffold07011-snap-gene-0.11, g36606, g25192, g32483, maker-scaffold05298-augustus-gene-0.16, g17492, maker-scaffold07065-augustus-gene-0.13, maker-scaffold00359-augustus-gene-0.33, maker-scaffold04131-augustus-gene-0.13, g49910, maker-scaffold01527-augustus-gene-0.27, g25905, maker-scaffold02119-snap-gene-0.34, maker-scaffold16129-augustus-gene-0.4, g35604, g16300, maker-scaffold14142-augustus-gene-0.6, maker-scaffold00217-augustus-gene-0.31, g10025, g64572, g38576, g44529, g32839,
g5496, g16983, augustus_masked-scaffold12963-abinit-gene-0.2, maker-scaffold02962-augustus-gene-0.21, g42801, g30171, g10601, maker-scaffold00084-augustus-gene-1.41, augustus_masked-scaffold00676-abinit-gene-0.11, snap_masked-scaffold06183-abinit-gene-0.6, g66428, g53261, g42473, g40250, g63999, maker-scaffold01882-snap-gene-0.42, augustus_masked-scaffold16633-abinit-gene-0.3, g5090, g60421, g20477, augustus_masked-scaffold03498-abinit-gene-0.1, g54931, g75636, maker-scaffold17700-augustus-gene-0.5, maker-scaffold00511-augustus-gene-0.41,
maker-scaffold13325-augustus-gene-0.6, g27215, g78790, g15610, g56599, maker-scaffold20100-snap-gene-0.4, g55653, augustus_masked-scaffold07728-abinit-gene-0.0, g1556, g15689, maker-scaffold06480-snap-gene-0.11, g61006, g55473, g5675, g36900, g28511, g25956, g19306, g70014, g21520, g53446, augustus_masked-scaffold02889-abinit-gene-0.3, g48307, g3446, g23569,
g73909, g142, maker-scaffold01038-augustus-gene-0.44, maker-scaffold31387-snap-gene-0.4, g46283, g48154, g9024, maker-scaffold04379-snap-gene-0.30, g25148, maker-scaffold03639-snap-gene-0.21, snap_masked-scaffold00336-abinit-gene-0.15, g7575, g3011, maker-scaffold01268-snap-gene-0.40, snap_masked-scaffold13488-abinit-gene-0.4, g42941, g74355, g75428, g31116, g8760, g11663, maker-scaffold03220-augustus-gene-0.24, g3052, maker-scaffold01955-snap-gene-0.29, g27486,
maker-scaffold38376-augustus-gene-0.3, g1191, g37734, maker-scaffold09380-augustus-gene-0.11, g62405, g16850, g19033, g57239, g3773, g25811, maker-scaffold00073-augustus-gene-1.40, maker-scaffold01497-augustus-gene-0.32, augustus_masked-scaffold05906-abinit-gene-0.3, g28437, g20834, maker-scaffold02006-snap-gene-0.30, g20286, g48483, maker-scaffold01666-augustus-gene-0.23, maker-scaffold04154-snap-gene-0.20, maker-scaffold06832-augustus-gene-0.8, g29155, augustus_masked-scaffold03030-abinit-gene-0.0, augustus_masked-scaffold19373-abinit-gene-0.1, g62001,
g40516, g76055, g23557, g64391, maker-scaffold04842-augustus-gene-0.15, g65211, g53327, g35759, g18396, g27583, g13700, g44039, g32230, maker-scaffold06906-snap-gene-0.18, g7141, augustus_masked-scaffold03077-abinit-gene-0.2, g33264, g3535, g17617, g1495, maker-scaffold02440-snap-gene-0.21, g22782, maker-scaffold05721-augustus-gene-0.23, g21026, g43886,
g57148, g1566, maker-scaffold03223-augustus-gene-0.18, g645, g19195, g15383, augustus_masked-scaffold15231-abinit-gene-0.0, maker-scaffold03519-augustus-gene-0.17, g24793, g71059, maker-scaffold05549-augustus-gene-0.14, g62625, g3636, g58560, augustus_masked-scaffold03268-abinit-gene-0.3, maker-scaffold01534-snap-gene-0.19, g22914, maker-scaffold18459-snap-gene-0.3, g73875, maker-scaffold01371-snap-gene-0.38, g48915, g55953, g25572, g47436, g19351,
g56509, g53795, maker-scaffold01263-augustus-gene-0.29, augustus_masked-scaffold07907-abinit-gene-0.2, g5472, maker-scaffold00671-augustus-gene-0.34, g55114, g65533, maker-scaffold00285-augustus-gene-0.36, g43398, maker-scaffold06612-snap-gene-0.17, g33014, maker-scaffold10404-augustus-gene-0.3, maker-scaffold14847-augustus-gene-0.4, g15296, g14204, g51752, maker-scaffold00844-snap-gene-0.30, maker-scaffold00188-augustus-gene-0.32, g30555, g56854, g59606, g5724, g42363, maker-scaffold04722-augustus-gene-0.16,
maker-scaffold12759-augustus-gene-0.3, g49975, augustus_masked-scaffold00616-abinit-gene-0.1, g34974, g27009, g54253, maker-scaffold01604-augustus-gene-0.31, g29792, maker-scaffold01198-augustus-gene-0.31, g7102, g22586, g48593, augustus_masked-scaffold00355-abinit-gene-0.0, g18665, g29799, g39989, g29916, maker-scaffold18084-augustus-gene-0.3, g40596, maker-scaffold04076-augustus-gene-0.16, g63217, augustus_masked-scaffold07920-abinit-gene-0.0, maker-scaffold07339-snap-gene-0.9, g18853, augustus_masked-scaffold09530-abinit-gene-0.2,
g55710, g75716, g72660, g48544, augustus_masked-scaffold17963-abinit-gene-0.0, g63647, g46089, g1491, g68365, g15974, g26723, g6768, maker-scaffold01095-augustus-gene-0.37, g24260, g46678, g46517, g11913, g2724, g62323, augustus_masked-scaffold00033-abinit-gene-0.7, maker-scaffold10045-snap-gene-0.15, g6582, augustus_masked-scaffold02385-abinit-gene-0.3, g29113, maker-scaffold02155-augustus-gene-0.33,
g27321, g44079, snap_masked-scaffold01281-abinit-gene-0.14, g53106, g72378, g4514, g9406, g6126, maker-scaffold04342-augustus-gene-0.14, g69234, g18017, maker-scaffold01562-augustus-gene-0.32, g44646, g37068, g43801, maker-scaffold03719-snap-gene-0.18, augustus_masked-scaffold01089-abinit-gene-0.2, maker-scaffold01317-augustus-gene-0.28, g17004, maker-scaffold04208-augustus-gene-0.15, g28564, maker-scaffold08947-augustus-gene-0.8, g27771, g64343, g17994,
augustus_masked-scaffold37034-abinit-gene-0.0, augustus_masked-scaffold03659-abinit-gene-0.6, maker-scaffold02042-augustus-gene-0.22, maker-scaffold16170-augustus-gene-0.4, g41890, g33830, maker-scaffold00306-augustus-gene-0.16, g75822, g25063, g50020, augustus_masked-scaffold01455-abinit-gene-0.9, augustus_masked-scaffold02233-abinit-gene-0.2, augustus_masked-scaffold16759-abinit-gene-0.1, g16643, g4382, maker-scaffold06860-snap-gene-0.20, maker-scaffold00093-snap-gene-1.48, g40211, g67197, augustus_masked-scaffold05964-abinit-gene-0.0, g29953, g19651, g37815, g42401, g11514,
g30722, maker-scaffold07204-augustus-gene-0.5, maker-scaffold10774-augustus-gene-0.7, g74121, maker-scaffold00184-snap-gene-0.38, g8314, g271, maker-scaffold00040-snap-gene-2.16, maker-scaffold31002-snap-gene-0.3, g10805, maker-scaffold03702-augustus-gene-0.19, maker-scaffold05367-augustus-gene-0.12, g42537, snap_masked-scaffold06513-abinit-gene-0.13, maker-scaffold03762-augustus-gene-0.18, maker-scaffold00933-snap-gene-0.44, maker-scaffold09299-snap-gene-0.12, g77868, g567, maker-scaffold38412-snap-gene-0.2, g6904, g6230, g17332, augustus_masked-scaffold13405-abinit-gene-0.0, g64267,
g43743, augustus_masked-scaffold01208-abinit-gene-0.4, augustus_masked-scaffold24985-abinit-gene-0.0, g7649, g45400, maker-scaffold11432-snap-gene-0.8, maker-scaffold00135-snap-gene-0.38, g25200, augustus_masked-scaffold02133-abinit-gene-0.6, g30315, g16952, g27349, g42056, g42625, maker-scaffold09992-augustus-gene-0.6, g4928, g57211, g25936, g24823, maker-scaffold27374-augustus-gene-0.2, snap_masked-scaffold01324-abinit-gene-0.27, augustus_masked-scaffold00183-abinit-gene-1.5, g19786, g37359, g32399,
maker-scaffold00364-augustus-gene-0.49, g16000, maker-scaffold05798-snap-gene-0.11, g69545, g32219, maker-scaffold03288-augustus-gene-0.10, maker-scaffold10066-augustus-gene-0.4, g14541, maker-scaffold01218-augustus-gene-0.43, g39267, g60614, g8933, g11695, snap_masked-scaffold12258-abinit-gene-0.3, maker-scaffold10067-snap-gene-0.9, maker-scaffold18516-snap-gene-0.5, augustus_masked-scaffold00200-abinit-gene-0.13, augustus_masked-scaffold00111-abinit-gene-1.8, maker-scaffold00503-augustus-gene-0.39, maker-scaffold02767-augustus-gene-0.25, g23313, g66130, g64009, snap_masked-scaffold06407-abinit-gene-0.11, augustus_masked-scaffold03983-abinit-gene-0.6,
g48733, g11090, g1096, g62799, g43645, g80251, maker-scaffold12090-augustus-gene-0.4, g41945, g32976, g36808, g9084, maker-scaffold00954-snap-gene-0.34, g31741, g74941, g54599, g17737, g28346, maker-scaffold02104-augustus-gene-0.29, g16959, maker-scaffold02463-snap-gene-0.34, maker-scaffold00514-augustus-gene-1.12, maker-scaffold01088-augustus-gene-0.25, g6242, g57147, g29701,
g16449, maker-scaffold05977-snap-gene-0.20, maker-scaffold09482-snap-gene-0.6, maker-scaffold08526-augustus-gene-0.6, snap_masked-scaffold01414-abinit-gene-0.21, maker-scaffold00673-augustus-gene-0.32, g15556, g20649, g49937, g4475, g51973, maker-scaffold10103-augustus-gene-0.9, g56308, g68873, g42032, g59358, maker-scaffold10810-augustus-gene-0.7, g27167, g76528, augustus_masked-scaffold00852-abinit-gene-0.0, g23865, g34915, g34105, g45052, maker-scaffold12345-snap-gene-0.7,
g66167, g59381, maker-scaffold06043-augustus-gene-0.13, g26823, maker-scaffold06591-snap-gene-0.12, g31832, maker-scaffold28935-snap-gene-0.5, g65289, maker-scaffold11950-snap-gene-0.10, g17713, g4299, g53837, snap_masked-scaffold40087-abinit-gene-0.0, augustus_masked-scaffold01286-abinit-gene-0.4, g58680, g3013, g14211, g22942, maker-scaffold00202-snap-gene-0.32, maker-scaffold05677-augustus-gene-0.36, augustus_masked-scaffold12111-abinit-gene-0.1, g3255, maker-scaffold01111-augustus-gene-0.32, g71930, g23308,
maker-scaffold27571-snap-gene-0.5, g43629, g61722, maker-scaffold09494-snap-gene-0.11, g57450, g34278, g25632, g34732, augustus_masked-scaffold00511-abinit-gene-0.8, g33666, g28390, maker-scaffold01215-augustus-gene-0.34, g64799, g31934, g40570, maker-scaffold02081-augustus-gene-0.35, g63394, g67494, g24048, g70298, g15116, maker-scaffold15458-augustus-gene-0.4, augustus_masked-scaffold12132-abinit-gene-0.1, g49840, g7504,
augustus_masked-scaffold00604-abinit-gene-0.7, snap_masked-scaffold01308-abinit-gene-0.20, maker-scaffold01761-augustus-gene-0.27, g35386, maker-scaffold08921-snap-gene-0.9, g58915, g45843, maker-scaffold09839-augustus-gene-0.8, g47447, maker-scaffold01258-snap-gene-0.32, augustus_masked-scaffold12381-abinit-gene-0.0, snap_masked-scaffold01592-abinit-gene-0.26, maker-scaffold14955-augustus-gene-0.5, g38294, g35473, g33777, g9061, maker-scaffold04530-snap-gene-0.15, g71041, g38067, maker-scaffold07390-snap-gene-0.6, g57482, maker-scaffold01090-augustus-gene-0.31, g67545, maker-scaffold02803-snap-gene-0.20,
augustus_masked-scaffold01169-abinit-gene-0.6, g68136, maker-scaffold17157-snap-gene-0.6, maker-scaffold03023-snap-gene-0.14, maker-scaffold00827-snap-gene-0.46, g16292, g47131, g12671, maker-scaffold00842-snap-gene-0.27, g43727, augustus_masked-scaffold03766-abinit-gene-0.7, augustus_masked-scaffold10349-abinit-gene-0.2, g10081, augustus_masked-scaffold04865-abinit-gene-0.5, augustus_masked-scaffold23784-abinit-gene-0.0, g60932, g618, maker-scaffold21651-augustus-gene-0.2, snap_masked-scaffold02567-abinit-gene-0.20, g74648, g55950, g43817, g34023, g26110, g11822,
augustus_masked-scaffold14610-abinit-gene-0.0, g8737, maker-scaffold12229-augustus-gene-0.6, maker-scaffold01286-snap-gene-0.17, maker-scaffold11605-snap-gene-0.13, g70416, g10860, g3028, g27815, g2330, maker-scaffold08451-snap-gene-0.12, maker-scaffold10358-augustus-gene-0.8, g67655, g43468, augustus_masked-scaffold19584-abinit-gene-0.0, g15319, g58741, augustus_masked-scaffold00095-abinit-gene-1.3, g42525, g56202, maker-scaffold21853-snap-gene-0.3, g14290, g79432, g14674, g58977,
g11928, maker-scaffold01562-snap-gene-0.37, g3863, maker-scaffold20624-augustus-gene-0.4, maker-scaffold02260-augustus-gene-0.23, augustus_masked-scaffold09052-abinit-gene-0.1, g11209, g65636, g11231, maker-scaffold08215-snap-gene-0.9, g17979, maker-scaffold03763-augustus-gene-0.22, g7369, g63969, g35422, g33342, augustus_masked-scaffold09306-abinit-gene-0.1, g34675, snap_masked-scaffold05157-abinit-gene-0.17, g3072, g32160, g26223, g61675, g41907, augustus_masked-scaffold37623-abinit-gene-0.0,
maker-scaffold01927-augustus-gene-0.11, maker-scaffold00239-snap-gene-1.28, g73495, g1281, g70731, maker-scaffold03311-augustus-gene-0.20, g31721, g62933, g30145, g138, g3649, maker-scaffold32010-snap-gene-0.4, g33068, g13431, augustus_masked-scaffold04489-abinit-gene-0.4, g65277, g54176, g6764, augustus_masked-scaffold00086-abinit-gene-0.8, g28817, g35222, augustus_masked-scaffold38766-abinit-gene-0.0, maker-scaffold05309-augustus-gene-0.15, g74188, g11158,
g38838, g57711, g26545, g53736, g11941, g37958, maker-scaffold07117-augustus-gene-0.11, augustus_masked-scaffold11251-abinit-gene-0.1, g18136, snap_masked-scaffold02014-abinit-gene-0.20, g45643, g29654, g6137, g16645, maker-scaffold03195-snap-gene-0.23, g24180, maker-scaffold01924-snap-gene-0.32, g64305, g13065, snap_masked-scaffold07564-abinit-gene-0.4, g41011, maker-scaffold02143-snap-gene-0.30, maker-scaffold00073-augustus-gene-0.22, g854, g25918,
g36212, snap_masked-scaffold00862-abinit-gene-0.30, g33456, augustus_masked-scaffold24734-abinit-gene-0.0, maker-scaffold04533-augustus-gene-0.7, g21203, g14039, g3981, maker-scaffold03306-augustus-gene-0.28, augustus_masked-scaffold06687-abinit-gene-0.1, g39965, g53370, g25673, maker-scaffold06131-snap-gene-0.14, g33421, maker-scaffold34784-snap-gene-0.2, g39076, g70300, g51393, maker-scaffold10207-augustus-gene-0.6, augustus_masked-scaffold40032-abinit-gene-0.0, augustus_masked-scaffold08260-abinit-gene-0.5, augustus_masked-scaffold00372-abinit-gene-1.2, g63223, maker-scaffold11313-snap-gene-0.5,
g17874, g32363, g33716, maker-scaffold03745-augustus-gene-0.27, g55145, augustus_masked-scaffold12805-abinit-gene-0.2, g42665, g44256, g20922, g11097, g51931, g72204, maker-scaffold06462-augustus-gene-0.9, g18454, g21022, g25705, augustus_masked-scaffold37360-abinit-gene-0.0, maker-scaffold04968-snap-gene-0.17, g14869, maker-scaffold08297-augustus-gene-0.5, maker-scaffold06353-snap-gene-0.8, g20369, maker-scaffold01702-augustus-gene-0.39, augustus_masked-scaffold08414-abinit-gene-0.5, g24659,
g18903, g58555, g45288, g25522, maker-scaffold06763-snap-gene-0.9, maker-scaffold06014-snap-gene-0.9, maker-scaffold06408-snap-gene-0.15, maker-scaffold08416-snap-gene-0.10, g26132, g57075, g43187, maker-scaffold02889-augustus-gene-0.20, g41111, augustus_masked-scaffold00036-abinit-gene-0.0, g43731, g16849, maker-scaffold01412-snap-gene-0.12, maker-scaffold00084-augustus-gene-0.30, g78780, maker-scaffold08132-snap-gene-0.12, g49570, snap_masked-scaffold14395-abinit-gene-0.3, g1862, g21503, g57867,
maker-scaffold10745-snap-gene-0.10, maker-scaffold04997-snap-gene-0.29, maker-scaffold02140-snap-gene-0.24, g2331, maker-scaffold00245-augustus-gene-0.23, g60311, maker-scaffold12948-augustus-gene-0.11, g42216, g77930, g73497, maker-scaffold05897-snap-gene-0.14, g43545, maker-scaffold01277-augustus-gene-0.21, g1155, g5791, maker-scaffold00231-snap-gene-0.48, g26193, g9206, maker-scaffold05797-snap-gene-0.8, maker-scaffold37037-augustus-gene-0.2, g51058, maker-scaffold00057-snap-gene-0.53, g4865, snap_masked-scaffold40975-abinit-gene-0.1, g34603,
maker-scaffold13814-snap-gene-0.3, maker-scaffold17578-snap-gene-0.4, g22974, g43114, g76924, g53827, augustus_masked-scaffold06110-abinit-gene-0.2, maker-scaffold06865-augustus-gene-0.8, maker-scaffold00655-augustus-gene-0.56, g1808, g59801, g55117, g31260, maker-scaffold00078-snap-gene-0.53, augustus_masked-scaffold01807-abinit-gene-0.6, g34292, g5274, maker-scaffold00652-augustus-gene-0.38, augustus_masked-scaffold10090-abinit-gene-0.0, maker-scaffold08521-snap-gene-0.3, g44562, maker-scaffold02026-augustus-gene-0.20, g78922, g48904, maker-scaffold12210-snap-gene-0.5,
augustus_masked-scaffold03898-abinit-gene-0.5, g42852, maker-scaffold06543-augustus-gene-0.7, g24320, g47961, g34070, snap_masked-scaffold08530-abinit-gene-0.5, g14332, g12432, maker-scaffold00059-snap-gene-0.36, g47329, g34351, maker-scaffold06689-augustus-gene-0.13, maker-scaffold01605-augustus-gene-0.37, g21514, g33211, g2147, g6290, maker-scaffold15772-augustus-gene-0.2, g42807, g27297, augustus_masked-scaffold17696-abinit-gene-0.1, g1260, g44152, g63809,
maker-scaffold04026-augustus-gene-0.13, augustus_masked-scaffold34386-abinit-gene-0.0, g18505, g10116, g7280, g5649, g41780, maker-scaffold00848-snap-gene-0.42, g24453, g49300, g58507, g51564, g19735, g57392, g56530, g75011, g11722, g11705, g21928, g6442, augustus_masked-scaffold29619-abinit-gene-0.0, maker-scaffold02033-snap-gene-0.29, g58282, maker-scaffold07179-snap-gene-0.6, g78974,
g6176, snap_masked-scaffold06515-abinit-gene-0.11, g10676, g75758, maker-scaffold08726-snap-gene-0.16, g19603, maker-scaffold04530-augustus-gene-0.14, g12258, g53338, maker-scaffold02599-snap-gene-0.29, maker-scaffold04558-augustus-gene-0.8, maker-scaffold26799-augustus-gene-0.0, g48880, g35123, g47418, g4353, maker-scaffold02642-augustus-gene-0.24, g71450, g38893, g44110, g41173, g36138, g40435, maker-scaffold03078-augustus-gene-0.18, maker-scaffold03941-augustus-gene-0.24,
augustus_masked-scaffold00822-abinit-gene-0.5, g8328, g67075, maker-scaffold08080-augustus-gene-0.19, g26716, g21124, augustus_masked-scaffold04386-abinit-gene-0.3, augustus_masked-scaffold12540-abinit-gene-0.1, augustus_masked-scaffold16047-abinit-gene-0.0, g32242, g57898, g61673, maker-scaffold02326-snap-gene-0.23, g2059, g8206, augustus_masked-scaffold00146-abinit-gene-0.7, augustus_masked-scaffold01110-abinit-gene-0.5, maker-scaffold00337-augustus-gene-1.13, maker-scaffold08748-snap-gene-0.7, maker-scaffold02015-snap-gene-0.32, g16, maker-scaffold02104-augustus-gene-0.30, maker-scaffold12242-snap-gene-0.7, g24028, g58733,
maker-scaffold01748-augustus-gene-0.28, maker-scaffold04873-augustus-gene-0.12, g67499, g52630, g26088, augustus_masked-scaffold07745-abinit-gene-0.1, g46964, g47277, g10419, g59086, g31845, maker-scaffold02871-snap-gene-0.20, maker-scaffold04870-snap-gene-0.17, g10536, g34121, maker-scaffold02691-snap-gene-0.21, augustus_masked-scaffold09103-abinit-gene-0.0, maker-scaffold18911-snap-gene-0.4, g25083, g52677, g30608, g44721, g54680, g4245, g8610,
g60430, g27488, maker-scaffold00234-augustus-gene-1.19, g17260, maker-scaffold01352-snap-gene-0.33, maker-scaffold12744-snap-gene-0.7, augustus_masked-scaffold17875-abinit-gene-0.0, g13781, maker-scaffold00130-augustus-gene-0.27, maker-scaffold01574-augustus-gene-0.15, g77371, maker-scaffold02127-snap-gene-0.21, augustus_masked-scaffold09203-abinit-gene-0.2, g10212, g56880, g76618, g23677, g18766, augustus_masked-scaffold05531-abinit-gene-0.0, maker-scaffold03139-augustus-gene-0.13, g50074, g16538, g75450, g63627, g6965,
maker-scaffold00469-snap-gene-0.42, g24438, g49849, g45411, g55708, g36771, g48704, augustus_masked-scaffold03383-abinit-gene-0.4, g28241, g75251, g23663, g44699, maker-scaffold11520-snap-gene-0.8, g62038, g23517, maker-scaffold00410-snap-gene-0.58, maker-scaffold12346-snap-gene-0.8, g70608, maker-scaffold12805-augustus-gene-0.4, g27190, g59758, g10753, g51417, snap_masked-scaffold05972-abinit-gene-0.7, g73218,
g59720, g70808, maker-scaffold05348-snap-gene-0.12, augustus_masked-scaffold05697-abinit-gene-0.1, g4319, snap_masked-scaffold00785-abinit-gene-0.19, maker-scaffold00702-snap-gene-0.45, g66939, augustus_masked-scaffold06558-abinit-gene-0.0, g61665, g29289, g48937, g53513, g60892, maker-scaffold05734-augustus-gene-0.15, maker-scaffold00548-snap-gene-0.43, g10275, g53575, g49060, maker-scaffold04544-augustus-gene-0.14, maker-scaffold23234-snap-gene-0.1, g30358, g1280, g7842, g9683,
maker-scaffold04163-augustus-gene-0.23, maker-scaffold00213-snap-gene-0.38, g55489, g22857, maker-scaffold02802-augustus-gene-0.20, maker-scaffold15516-snap-gene-0.6, g35673, maker-scaffold05973-snap-gene-0.15, g16494, augustus_masked-scaffold30688-abinit-gene-0.0, g18353, maker-scaffold00736-augustus-gene-0.33, g55208, maker-scaffold05275-snap-gene-0.9, maker-scaffold07867-snap-gene-0.24, g13534, g42878, g46615, g32306, augustus_masked-scaffold01281-abinit-gene-0.4, g70149, g61232, augustus_masked-scaffold04034-abinit-gene-0.6, maker-scaffold03741-augustus-gene-0.10, maker-scaffold02037-augustus-gene-0.16,
augustus_masked-scaffold02218-abinit-gene-0.1, g69200, g33526, g36375, maker-scaffold07747-augustus-gene-0.4, snap_masked-scaffold08364-abinit-gene-0.9, maker-scaffold01350-augustus-gene-0.29, g64882, augustus_masked-scaffold06547-abinit-gene-0.6, g13712, g28639, g54186, g49382, g78656, g38009, g27739, maker-scaffold02715-augustus-gene-0.22, maker-scaffold03877-snap-gene-0.22, augustus_masked-scaffold00474-abinit-gene-0.4, g27012, g6458, g69831, g25854, g2993, g55049,
g63740, g71378, g32455, g74284, g50650, maker-scaffold04883-snap-gene-0.20, g70348, g21974, maker-scaffold02120-snap-gene-0.31, maker-scaffold07814-augustus-gene-0.7, g8089, maker-scaffold06469-augustus-gene-0.10, g9900, g78318, g41965, snap_masked-scaffold22220-abinit-gene-0.1, g18241, maker-scaffold07308-augustus-gene-0.9, g38845, maker-scaffold01341-snap-gene-0.53, g46947, maker-scaffold32039-snap-gene-0.2, maker-scaffold17968-augustus-gene-0.5, g57832, maker-scaffold04321-snap-gene-0.25,
snap_masked-scaffold00074-abinit-gene-1.28, g18428, g66905, g2083, g33912, g42687, snap_masked-scaffold04667-abinit-gene-0.11, maker-scaffold02014-snap-gene-0.32, g3646, g7034, g20478, maker-scaffold00577-augustus-gene-0.40, maker-scaffold00392-augustus-gene-0.38, g5005, maker-scaffold20242-snap-gene-0.3, maker-scaffold01645-augustus-gene-0.32, g15229, g51474, g10881, augustus_masked-scaffold00326-abinit-gene-1.3, augustus_masked-scaffold00639-abinit-gene-0.12, g6771, g22832, augustus_masked-scaffold00871-abinit-gene-0.7, g17907,
g52040, augustus_masked-scaffold00423-abinit-gene-0.8, g21565, maker-scaffold01157-snap-gene-0.41, g3066, maker-scaffold07769-augustus-gene-0.10, g48209, g43231, g18306, g50111, g71637, g52, g43683, g71793, g4577, g4338, g31160, maker-scaffold01172-augustus-gene-0.39, g61819, maker-scaffold00728-augustus-gene-0.32, g17554, g4597, maker-scaffold00774-augustus-gene-0.47, maker-scaffold01403-snap-gene-0.34, g24358,
g53056, maker-scaffold03757-snap-gene-0.29, g44608, snap_masked-scaffold06550-abinit-gene-0.7, g55253, augustus_masked-scaffold02263-abinit-gene-0.2, g50120, g72861, maker-scaffold02595-snap-gene-0.26, g20817, g26508, g67415, g43185, maker-scaffold26682-augustus-gene-0.1, maker-scaffold03162-augustus-gene-0.21, maker-scaffold00595-augustus-gene-1.11, maker-scaffold01058-augustus-gene-1.14, g46278, g56503, g43205, g37370, maker-scaffold03869-snap-gene-0.36, augustus_masked-scaffold06270-abinit-gene-0.2, g37903, augustus_masked-scaffold00002-abinit-gene-0.14,
maker-scaffold11048-snap-gene-0.5, g5838, augustus_masked-scaffold19241-abinit-gene-0.0, augustus_masked-scaffold00134-abinit-gene-1.2, g32513, g25511, maker-scaffold06121-augustus-gene-0.11, maker-scaffold05341-snap-gene-0.20, g22746, g46900, g28137, maker-scaffold35108-augustus-gene-0.2, augustus_masked-scaffold04775-abinit-gene-0.1, g47513, g27850, g97, g70087, g21824, g67658, g329, maker-scaffold02022-snap-gene-0.22, g66860, g10920, g40165, maker-scaffold01603-augustus-gene-0.33,
maker-scaffold00159-augustus-gene-1.21, g32299, g66207, maker-scaffold01485-augustus-gene-0.31, g58849, maker-scaffold01269-snap-gene-0.44, g48840, snap_masked-scaffold06951-abinit-gene-0.8, g36259, maker-scaffold02727-snap-gene-0.22, g54644, g24970, g34552, g6226, g74668, g3811, maker-scaffold10170-snap-gene-0.6, g2226, g17514, snap_masked-scaffold00298-abinit-gene-0.22, g71742, g1161, maker-scaffold00022-snap-gene-1.38, g58910, maker-scaffold02322-augustus-gene-0.45,
g32325, g5575, g69789, g4864, g42252, augustus_masked-scaffold00022-abinit-gene-1.5, g24692, maker-scaffold04901-snap-gene-0.18, g61469, g18410, g52951, g16523, g68366, augustus_masked-scaffold09008-abinit-gene-0.2, g39365, g30800, g106, g3417, maker-scaffold08163-augustus-gene-0.11, snap_masked-scaffold00713-abinit-gene-0.34, g16217, g20447, maker-scaffold06852-augustus-gene-0.15, g51134, g8641,
g31603, g59249, g50215, g56713, g21046, g30818, g70772, g912, g42484, augustus_masked-scaffold00438-abinit-gene-0.4, g37722, maker-scaffold00221-augustus-gene-1.25, g47434, g38400, snap_masked-scaffold02422-abinit-gene-0.18, g24746, g64181, g52587, g66584, g74538, augustus_masked-scaffold05227-abinit-gene-0.4, g57136, g19270, g9584, augustus_masked-scaffold18624-abinit-gene-0.1,
g26663, g57596, maker-scaffold07089-snap-gene-0.23, g57377, g48479, maker-scaffold00931-augustus-gene-0.38, augustus_masked-scaffold02461-abinit-gene-0.0, g67656, g24238, g72291, g54320, g49202, g23238, g9193, g40498, g10282, g40788, g70387, g7848, maker-scaffold05002-augustus-gene-0.14, g37650, maker-scaffold00111-augustus-gene-0.27, g64458, g49047, augustus_masked-scaffold05172-abinit-gene-0.3
